DNA replication in Thermostaphylospora chromogena

Class: Genetic information processing. Proteins placed by automatic annotation (unreviewed entries).

Member: ribonucleoside-diphosphate reductase (EC 1.17.4.1). Genes: SAMN04489764_4716 (A0A1H1HQY2), SAMN04489764_4717 (A0A1H1HQY9)
  a 2'-deoxyribonucleoside 5'-diphosphate + [thioredoxin]-disulfide + H2O = a ribonucleoside 5'-diphosphate + [thioredoxin]-dithiol [RHEA:23252]
